# Two-component system - Nibricoccus aquaticus HZ-65
KEGG pathway vbh02020
Organism: Nibricoccus aquaticus HZ-65 (Prokaryotes > Bacteria > Verrucomicrobiota > Nibricoccus)
The steps and any description are KEGG's general ones. This genome's genes are matched to them by orthology.
Class: Environmental Information Processing > Signal transduction

Two-component signal transduction systems enable bacteria to sense, respond, and adapt to changes in their environment or in their intracellular state. Each two-component system consists of a sensor protein-histidine kinase (HK) and a response regulator (RR). In the prototypical two-component pathway, the sensor HK phosphorylates its own conserved His residue in response to a signal(s) in the environment. Subsequently, the phosphoryl group of HK is transferred onto a specific Asp residue on the RR. The activated RR can then effect changes in cellular physiology, often by regulating gene expression. Two-component pathways thus often enable cells to sense and respond to stimuli by inducing changes in transcription.

## Interactions and regulation (reference wiring, genes placed by orthology)
  Orthophosphate is linked to CMV30_08705 [phoR] (relation type not given).
  CMV30_08705 [phoR] activates CMV30_08700 [phoB] and CMV30_17650 [phoB1] by phosphorylation.
  CMV30_17650 [phoB1] induces expression of CMV30_18685 [phoD].
  CMV30_10045 [creC] activates CMV30_10040 [creB] by phosphorylation.
  Potassium cation activates CMV30_16055 [kdpD].
  CMV30_16055 [kdpD] activates CMV30_16050 [kdpE] by phosphorylation.
  CMV30_16050 [kdpE] induces expression of CMV30_16070 [kdpA], kdpB and kdpC.
  CO is linked to CMV30_17770 [devS] (relation type not given).
  CMV30_17770 [devS] activates CMV30_17765 [devR] by phosphorylation.
  Nitric oxide is linked to CMV30_17770 [devS] (relation type not given).
  glnD activates CMV30_00675 [glnB]/CMV30_00685 [glnB].
  CMV30_09925 [kinB] activates CMV30_01405 [algB]/CMV30_09920 [algB] by phosphorylation.
  rpoN induces expression of CMV30_12470 [pilA].
  The complex of CMV30_02875 [cheA]/CMV30_09890 [cheA] + CMV30_02885 [mcp] group (CMV30_02885 [mcp], CMV30_07310 [mcp], CMV30_06790 [mcp], CMV30_06795 [mcp], CMV30_11515 [mcp], CMV30_18475 [mcp], CMV30_14265 [mcp]) + CMV30_02880 [cheW]/CMV30_09885 [cheW]/CMV30_14270 [cheW] activates CMV30_02870 [cheY] and CMV30_02890 [cheB]/CMV30_06775 [cheB]/CMV30_19105 [cheB] by phosphorylation.
  CMV30_02890 [cheB]/CMV30_06775 [cheB]/CMV30_19105 [cheB] inhibits CMV30_02885 [mcp] group by demethylation.
  CMV30_02895 [cheR]/CMV30_06770 [cheR]/CMV30_19110 [cheR] activates CMV30_02885 [mcp] group by methylation.
  CMV30_09545 [divK] indirectly inhibits CMV30_09875 [cckA] group (CMV30_09875 [cckA], CMV30_06005 [cckA], CMV30_07175 [cckA], CMV30_07800 [cckA], CMV30_01475 [cckA], CMV30_02645 [cckA], CMV30_17630 [cckA], CMV30_14720 [cckA], CMV30_15475 [cckA]).
  CMV30_12275 [two-component system, sensor histidine kinase]/CMV30_15605 [two-component system, sensor histidine kinase]/CMV30_16285 [two-component system, sensor histidine kinase] activates CMV30_16920 [hptB] by phosphorylation.

## Genes
  CMV30_08705: histidine kinase [K07636; EC 2.7.13.3]
  CMV30_08700: DNA-binding response regulator [K07657]
  CMV30_17650: histidine kinase [K07658]
  CMV30_18685: alkaline phosphatase [K01113; EC 3.1.3.1]
  CMV30_12130: phosphate-binding protein [K02040]
  CMV30_03210: hypothetical protein [K02040]
  CMV30_10470: peptidase S1 [K04771; EC 3.4.21.107]
  CMV30_18860: hypothetical protein [K04771; EC 3.4.21.107]
  CMV30_10045: two-component system sensor histidine kinase CreC [K07641; EC 2.7.13.3]
  CMV30_10040: two-component system response regulator CreB [K07663]
  CMV30_17080: efflux transporter periplasmic adaptor subunit [K07799]
  CMV30_01835: hypothetical protein [K02406]
  CMV30_09210: flagellin [K02406]
  CMV30_09075: flagellin [K02406]
  CMV30_09080: flagellin [K02406]
  CMV30_09085: flagellin [K02406]
  CMV30_03410: hypothetical protein [K02405]
  CMV30_06625: RNA polymerase subunit sigma-28 [K02405]
  CMV30_06620: flagellar motor protein MotA [K02556]
  CMV30_16055: two-component sensor histidine kinase [K07646; EC 2.7.13.3]
  CMV30_16050: DNA-binding response regulator [K07667]
  CMV30_16070: potassium-transporting ATPase subunit KdpA [K01546]
  kdpB (CMV30_16065): K(+)-transporting ATPase subunit B [K01547; EC 7.2.2.6]
  kdpC (CMV30_16060): K(+)-transporting ATPase subunit C [K01548]
  CMV30_13740: cytochrome oxidase assembly protein [K02259; EC 1.17.99.9]
  CMV30_14305: DNA-binding response regulator [K07669]
  CMV30_00005: chromosomal replication initiator protein DnaA [K02313]
  CMV30_17800: hypothetical protein [K14205; EC 2.3.2.3]
  CMV30_13255: D-alanyl-D-alanine carboxypeptidase [K07260; EC 3.4.17.14]
  CMV30_05680: ABC transporter ATP-binding protein [K09697; EC 7.2.2.4]
  CMV30_05685: hypothetical protein [K09696]
  csrA (CMV30_09205): carbon storage regulator [K03563]
  CMV30_15620: fatty acid desaturase [K10255; EC 1.14.19.23, 1.14.19.45]
  CMV30_17770: hypothetical protein [K07682; EC 2.7.13.3]
  CMV30_17765: DNA-binding response regulator [K07695]
  glnD (CMV30_16120): [protein-PII] uridylyltransferase [K00990; EC 2.7.7.59]
  CMV30_00675: transcriptional regulator [K04751]
  CMV30_00685: transcriptional regulator [K04751]
  CMV30_14255: glutamine synthetase [K01915; EC 6.3.1.2]
  CMV30_06385: hypothetical protein [K07713]
  CMV30_09030: sigma-54-dependent Fis family transcriptional regulator [K07714]
  CMV30_03230: transcriptional regulator [K07714]
  rpoN (CMV30_17115): RNA polymerase sigma-54 factor [K03092]
  CMV30_12470: hypothetical protein [K02650]
  CMV30_09925: hypothetical protein [K11383; EC 2.7.13.3]
  CMV30_01405: sigma-54-dependent Fis family transcriptional regulator [K11384]
  CMV30_09920: sigma-54-dependent Fis family transcriptional regulator [K11384]
  CMV30_02895: chemotaxis protein CheR [K00575; EC 2.1.1.80]
  CMV30_06770: chemotaxis protein CheR [K00575; EC 2.1.1.80]
  CMV30_19110: chemotaxis protein CheR [K00575; EC 2.1.1.80]
  CMV30_02885: chemotaxis protein [K03406]
  CMV30_07310: hypothetical protein [K03406]
  CMV30_06790: chemotaxis protein [K03406]
  CMV30_06795: hypothetical protein [K03406]
  CMV30_11515: hypothetical protein [K03406]
  CMV30_18475: hypothetical protein [K03406]
  CMV30_14265: hypothetical protein [K03406]
  CMV30_02880: chemotaxis protein CheW [K03408]
  CMV30_09885: chemotaxis protein CheW [K03408]
  CMV30_14270: chemotaxis protein CheW [K03408]
  CMV30_02875: histidine kinase [K03407; EC 2.7.13.3]
  CMV30_09890: chemotaxis protein CheA [K03407; EC 2.7.13.3]
  CMV30_02870: response regulator [K03413]
  CMV30_02890: chemotaxis response regulator protein-glutamate methylesterase [K03412; EC 3.1.1.61, 3.5.1.44]
  CMV30_06775: chemotaxis response regulator protein-glutamate methylesterase [K03412; EC 3.1.1.61, 3.5.1.44]
  CMV30_19105: chemotaxis protein CheB [K03412; EC 3.1.1.61, 3.5.1.44]
  CMV30_09545: two-component system response regulator [K11443]
  CMV30_09875: hybrid sensor histidine kinase/response regulator [K13587; EC 2.7.13.3]
  CMV30_06005: hypothetical protein [K13587; EC 2.7.13.3]
  CMV30_07175: hypothetical protein [K13587; EC 2.7.13.3]
  CMV30_07800: hypothetical protein [K13587; EC 2.7.13.3]
  CMV30_01475: hypothetical protein [K13587; EC 2.7.13.3]
  CMV30_02645: hypothetical protein [K13587; EC 2.7.13.3]
  CMV30_17630: hypothetical protein [K13587; EC 2.7.13.3]
  CMV30_14720: hypothetical protein [K13587; EC 2.7.13.3]
  CMV30_15475: hypothetical protein [K13587; EC 2.7.13.3]
  CMV30_08670: enoyl-CoA hydratase [K13816]
  CMV30_17435: glutaminase [K01425; EC 3.5.1.2]
  CMV30_06525: hypothetical protein [K08738]
  CMV30_02225: hypothetical protein [K00404; EC 7.1.1.9]
  CMV30_02220: cytochrome-c oxidase [K00405]
  CMV30_18265: cytochrome C oxidase Cbb3 [K15862; EC 7.1.1.9]
  CMV30_18275: cytochrome C oxidase subunit III [K00406]
  CMV30_14955: cytochrome BD ubiquinol oxidase subunit II [K00426; EC 7.1.1.7]
  CMV30_07440: hypothetical protein [K12340]
  CMV30_01210: transporter [K12340]
  CMV30_18885: hypothetical protein [K12340]
  CMV30_04150: transporter [K12340]
  CMV30_15555: protein tyrosine phosphatase [K25307; EC 3.1.3.48]
  CMV30_08215: hypothetical protein [K01051; EC 3.1.1.11]
  CMV30_06965: pectin esterase [K01051; EC 3.1.1.11]
  CMV30_10940: hypothetical protein [K01051; EC 3.1.1.11]
  CMV30_11175: pectin esterase [K01051; EC 3.1.1.11]
  CMV30_10165: endoglucanase [K01179; EC 3.2.1.4]
  CMV30_13375: hypothetical protein [K01179; EC 3.2.1.4]
  CMV30_08325: hypothetical protein [K07165]
  CMV30_12275: hybrid sensor histidine kinase/response regulator [K20974; EC 2.7.13.3]
  CMV30_15605: hypothetical protein [K20974; EC 2.7.13.3]
  CMV30_16285: hypothetical protein [K20974; EC 2.7.13.3]
  CMV30_16920: hypothetical protein [K20976]
